Organism: Triticum dicoccoides
Source: MapMan bin assignment (PLAZA 5.0)

Genes assigned to this bin (2):
- LOC119293036 (protein CHUP1, chloroplastic-like)
- TRIDC3AG035290

MapMan bin: Cytoskeleton organisation > microtubular network > microtubule dynamics > cortical microtubule organisation > regulatory protein (IPGA)
Identifier: 20.1.5.4.3
Parent bin: Cytoskeleton organisation > microtubular network > microtubule dynamics > cortical microtubule organisation
